Pathway: Biosynthesis of various antibiotics - Actinacidiphila reveromycinica
KEGG pathway arev00998
Organism: Actinacidiphila reveromycinica (Prokaryotes > Bacteria > Actinomycetota > Actinacidiphila)
Derived from the reference map by orthology, which does not show that the pathway is active here.
Class: Metabolism > Biosynthesis of other secondary metabolites

[Reactions]
- Anthraniloyl-CoA => 2-Methylquinolin-4-ol. Anthraniloyl-CoA + 2 Malonyl-CoA <=> 2-Methylquinolin-4-ol + 3 CO2 + 3 CoA (R12049, EC 2.3.1.-). Catalysed by acyl carrier protein: RVR_2109, fabC (RVR_2849).
- L-Aspartate => (2S)-2-Nitrobutanedioate. L-Aspartate + 3 NADPH + 3 H+ + 3 Oxygen <=> (2S)-2-Nitrobutanedioate + 3 NADP+ + 4 H2O (R12907, EC 1.14.13.248). Catalysed by L-aspartate N-monooxygenase (nitrosuccinate-forming): RVR_1684, fur16 (RVR_4141).
